Enterobacter hormaechei CEent1

Carbohydrate-active enzymes of this genome, by CAZy family (locus or protein name [GenBank protein]).
Taxonomy ID: 158836
Lineage: cellular organisms; Bacteria; Pseudomonadati; Pseudomonadota; Gammaproteobacteria; Enterobacterales; Enterobacteriaceae; Enterobacter; Enterobacter cloacae complex
Glycoside Hydrolases (GH) in 72 proteins; GlycosylTransferases (GT) in 41 proteins; Polysaccharide Lyases (PL) in 1 proteins; Carbohydrate Esterases (CE) in 6 proteins; Auxiliary Activitys (AA) in 1 proteins; Carbohydrate-Binding Modules (CBM) in 15 proteins

GH1 (6): HS967_08230 [QMV77454.1]; HS967_02935 [QMV76463.1]; HS967_07390 (BglA) [QMV77292.1]; HS967_09855 [QMV77755.1]; HS967_19100 [QMV79445.1]; HS967_07685 [QMV77349.1]
GH2 (2): HS967_21000 [QMV79789.1]; HS967_08625 [QMV77525.1]
GH3 (3): HS967_11050 (BglX) [QMV77976.1]; HS967_17720 (NagZ) [QMV79183.1]; HS967_16775 [QMV79015.1]
GH4 (3): HS967_09390 [QMV77664.1]; HS967_03075 [QMV76490.1]; HS967_16975 [QMV79052.1]
GH5 (1): HS967_00400 [QMV76001.1]
GH8 (1): HS967_04370 (BcsZ) [QMV76729.1]
GH13 (6): HS967_07540 [QMV77320.1]; HS967_13825 [QMV78475.1]; HS967_15115 (TreY) [QMV78709.1]; HS967_12215 (AmyA) [QMV78182.1]; HS967_00715 (TreC) [QMV76058.1]; HS967_04210 [QMV76704.1]
GH18 (1): HS967_17135 [QMV79083.1]
GH18+CBM5+CBM5 (1): HS967_18740 [QMV79375.1]
GH19 (3): HS967_17355 [QMV79119.1]; HS967_09760 [QMV77736.1]; HS967_14175 [QMV78540.1]
GH19+CBM73 (1): HS967_18730 [QMV79373.1]
GH20 (1): HS967_00685 [QMV76053.1]
GH23 (5): HS967_09255 (MltF) [QMV77638.1]; HS967_07030 (MltC) [QMV80211.1]; HS967_13020 (EmtA) [QMV78330.1]; HS967_18735 (IagB) [QMV79374.1]; HS967_22810 (SltY) [QMV80129.1]
GH23+CBM50+CBM50 (1): HS967_21825 (MltD) [QMV79945.1]
GH24 (4): HS967_08945 [QMV77585.1]; HS967_04435 (fragment) [QMV76742.1]; HS967_12035 [QMV80257.1]; HS967_19435 [QMV80335.1]
GH28 (1): HS967_15165 [QMV78719.1]
GH31 (4): HS967_03520 [QMV76573.1]; HS967_19075 [QMV79440.1]; HS967_17505 [QMV79145.1]; HS967_02640 (YicI) [QMV76408.1]
GH32 (1): HS967_15040 [QMV78695.1]
GH36 (2): HS967_03625 [QMV76594.1]; HS967_06250 [QMV77081.1]
GH37 (2): HS967_04450 (TreF) [QMV76745.1]; HS967_13035 [QMV78333.1]
GH38 (1): HS967_19735 (MngB) [QMV79558.1]
GH43 (1): HS967_22325 [QMV80036.1]
GH43+CBM91 (1): HS967_00605 [QMV76039.1]
GH65 (1): HS967_13860 [QMV78481.1]
GH73 (2): HS967_04215 [QMV76705.1]; HS967_17855 (FlgJ) [QMV79208.1]
GH77 (1): HS967_04995 (MalQ) [QMV76851.1]
GH88 (1): HS967_06775 [QMV77180.1]
GH102 (1): HS967_07815 (MltA) [QMV77372.1]
GH103 (1): HS967_08310 (MltB) [QMV77470.1]
GH105 (1): HS967_12555 [QMV80263.1]
GH127 (1): HS967_04140 [QMV76690.1]
GH154 (1): HS967_06765 [QMV77178.1]
GH186 (2): HS967_18010 (MdoG) [QMV79238.1]; HS967_15420 [QMV78766.1]
GHnc (2): HS967_07980 [QMV77404.1]; HS967_17770 (YceG) [QMV79191.1]
GT2 (13): HS967_11300 (WcaA) [QMV78023.1]; HS967_11320 (WcaE) [QMV78027.1]; HS967_02485 [QMV76379.1]; HS967_02455 [QMV76373.1]; HS967_02495 [QMV76381.1]; HS967_04360 (BcsA) [QMV76727.1]; HS967_18005 (MdoH) [QMV79237.1]; HS967_02410 [QMV76364.1]; HS967_12190 [QMV78179.1]; HS967_08655 [QMV77531.1]; HS967_06920 (PgaC) [QMV77208.1]; HS967_04705 [QMV76794.1]; HS967_11440 [QMV78050.1]
GT4 (5): HS967_11375 (WcaL) [QMV78037.1]; HS967_11345 (WcaI) [QMV78031.1]; HS967_02480 [QMV76378.1]; HS967_02415 [QMV76365.1]; HS967_02475 [QMV76377.1]
GT5 (1): HS967_04955 (GlgA) [QMV80193.1]
GT9 (3): HS967_02470 (RfaQ) [QMV76376.1]; HS967_02445 (RfaC) [QMV76371.1]; HS967_02440 (RfaF) [QMV76370.1]
GT17 (1): HS967_15920 [QMV78858.1]
GT19 (1): HS967_21975 (LpxB) [QMV79969.1]
GT20 (1): HS967_12435 (OtsA) [QMV78219.1]
GT26 (1): HS967_02290 (RffM) [QMV76342.1]
GT28 (1): HS967_22425 (MurG) [QMV80055.1]
GT30 (1): HS967_02490 (WaaA) [QMV76380.1]
GT35 (2): HS967_04960 (GlgP) [QMV76844.1]; HS967_04990 (MalP) [QMV76850.1]
GT51 (4): HS967_05090 (MrcA) [QMV76869.1]; HS967_05930 (MtgA) [QMV77022.1]; HS967_22130 (MrcB) [QMV80000.1]; HS967_09405 (PbpC) [QMV77667.1]
GT56 (1): HS967_02300 [QMV76344.1]
GT119 (2): HS967_22430 (FtsW) [QMV80056.1]; HS967_20095 (MrdB) [QMV79617.1]
GT120 (1): HS967_02295 (WzyE) [QMV76343.1]
GT121 (1): HS967_02460 [QMV76374.1]
GTnc (2): HS967_17335 [QMV79117.1]; HS967_11310 (WcaC) [QMV78025.1]
PL22 (1): HS967_07610 [QMV77334.1]
CE4+GH153 (1): HS967_06925 (PgaB) [QMV77209.1]
CE8 (1): HS967_19385 [QMV79498.1]
CE9 (2): HS967_19935 (NagA) [QMV79594.1]; HS967_06275 (NagA) [QMV77086.1]
CE11 (1): HS967_22395 (LpxC) [QMV80049.1]
CEnc (1): HS967_16970 (ChbG) [QMV79051.1]
AA10+CBM73 (1): HS967_00680 (GbpA) [QMV76052.1]
CBM5 (1): HS967_06590 [QMV77145.1]
CBM34+GH13 (1): HS967_21320 (MalZ) [QMV79852.1]
CBM48+GH13 (3): HS967_04945 (GlgX) [QMV76842.1]; HS967_15120 (GlgX) [QMV78710.1]; HS967_15110 (TreZ) [QMV78708.1]
CBM50 (4): HS967_07455 [QMV77304.1]; HS967_06785 (LysM) [QMV77182.1]; HS967_08065 (NlpD) [QMV77421.1]; HS967_12645 (MepM) [QMV78260.1]
CBMnc+GH13 (1): HS967_04940 (GlgB) [QMV76841.1]